Organism: Elaeis guineensis
Source: MapMan bin assignment (PLAZA 5.0)

Genes assigned to this bin (1):
- p5.00_sc00023_p0182

MapMan bin: DNA damage response > nucleotide excision repair (NER) > XPF-ERCC1 DNA repair endonuclease complex > endonuclease component XPF
Identifier: 14.6.4.1
Parent bin: DNA damage response > nucleotide excision repair (NER) > XPF-ERCC1 DNA repair endonuclease complex
